Organism: Lolium perenne
Source: MapMan bin assignment (PLAZA 5.0)

Genes assigned to this bin (1):
- V3.Lp_chr2_0G15092

MapMan bin: DNA damage response > interstrand crosslink (ICL) repair > repair factor (SNM)
Identifier: 14.8.1
Parent bin: DNA damage response > interstrand crosslink (ICL) repair
